One subsystem of 698961.3 (emmamglass/bacterialvaginosis_interactions), a genome-scale metabolic model of Gardnerella bretellae: 60 reactions and 52 genes.
The model file names no subsystems; reactions are grouped by the subsystem or pathway that their identifiers have in BiGG, VMH, KEGG or MetaCyc, so a group may be only a fragment of its pathway.
Gene identifiers with a prefix, such as syf:Synpcc7942_2454, appear to be sequence matches in KEGG and can belong to other species.

- 5-Amino-4-imidazolecarboxyamide + PRPP → AICAR + PPi + H+ in the cytosol. 1-(5'-Phosphoribosyl)-5-Amino-4-Imidazolecarboxamide:Pyrophosphate Phosphoribosyltransferase (EC 2.4.2.7), encoded by syf:Synpcc7942_2454 or gva:HMPREF0424_0834.
- SAICAR ⇌ Fumarate + AICAR in the cytosol. 6-N-(1,2-Dicarboxyethyl)Amp Amp-Lyase (EC 4.3.2.2), encoded by gva:HMPREF0424_0707.
- Adenylosuccinate ⇌ AMP + Fumarate in the cytosol. 6-N-(1,2-dicarboxyethyl)AMP AMP-lyase (EC 4.3.2.2), encoded by gva:HMPREF0424_0707.
- 10-Formyltetrahydrofolate + AICAR ⇌ FAICAR + Tetrahydrofolate in the cytosol. 10-Formyltetrahydrofolate:5'-phosphoribosyl-5-amino-4- (EC 2.1.2.3), encoded by gva:HMPREF0424_0832.
- 10-Formyltetrahydrofolate + GAR ⇌ H+ + Tetrahydrofolate + N-Formyl-GAR in the cytosol. Phosphoribosylglycinamide Formyltransferase (EC 2.1.2.2), encoded by gva:HMPREF0424_1029.
- H2O + ATP + L-Glutamine + N-Formyl-GAR → ADP + Phosphate + L-Glutamate + H+ + 5'-Phosphoribosylformylglycinamidine in the cytosol. Phosphoribosylformylglycinamidine Synthase (EC 6.3.5.3), encoded by gva:HMPREF0424_1031.
- 5'-Phosphoribosylformylglycinamidine + ATP ⇌ AIR + ADP + Phosphate + H+ in the cytosol. Phosphoribosylformylglycinamidine Cyclo-Ligase (EC 6.3.3.1), encoded by erm:EYR00_11420 or gva:HMPREF0424_1033.
- ATP + H2CO3 + AIR → 5-phosphoribosyl-5-carboxyaminoimidazole + ADP + Phosphate + 2 H+ in the cytosol. 5-Amino-1-(5-Phospho-D-Ribosyl)Imidazole:Carbon-Dioxide Ligase (Adp-Forming) (EC 6.3.4.18), encoded by gva:HMPREF0424_1039.
- FAICAR → H2O + IMP in the cytosol. IMP 1,2-hydrolase (decyclizing) (EC 2.1.2.3, 3.5.4.10), encoded by gva:HMPREF0424_0832.
- IMP + H2O + NAD ⇌ XMP + NADH + H+ in the cytosol. IMP dehydrogenase (EC 1.1.1.205), encoded by gva:HMPREF0424_1082 or gva:HMPREF0424_0814.
- ATP + NH3 + XMP → PPi + AMP + 3 H+ + GMP in the cytosol. Gmp Synthetase (EC 6.3.4.1, 6.3.5.2), encoded by gva:HMPREF0424_0626.
- ATP + H+ + GMP ⇌ ADP + GDP in the cytosol. Guanylate Kinase (EC 2.7.4.8), encoded by gva:HMPREF0424_0915.
- H2O + GMP ⇌ Phosphate + Guanosine in the cytosol. 5'-AMP nucleotidase (EC 3.1.3.5), encoded by bana:BARAN1_0251.
- Guanosine + H2O ⇌ Guanine + beta-D-Ribofuranose in the cytosol. Guanosine ribohydrolase (EC 3.2.2.1), encoded by gva:HMPREF0424_1044 or gva:HMPREF0424_0577 or gvg:HMPREF0421_21146.
- Guanine + PRPP → GMP + PPi + H+ in the cytosol. Diphosphate 5-Phospho-Alpha-D-Ribosyltransferase (EC 2.4.2.22, 2.4.2.7, 2.4.2.8), encoded by syf:Synpcc7942_2454 or gva:HMPREF0424_0834 or gva:HMPREF0424_1133 or gva:HMPREF0424_0364.
- Inosine + H2O ⇌ HYXN + beta-D-Ribofuranose in the cytosol. Inosinase (EC 3.2.2.1, 3.2.2.2), encoded by gva:HMPREF0424_1044 or gva:HMPREF0424_0577 or gvg:HMPREF0421_21146.
- PRPP + HYXN → PPi + H+ + IMP in the cytosol. Hypoxanthine Phosphoribosyltransferase (EC 2.4.2.8), encoded by gva:HMPREF0424_1133.
- GTP + L-Aspartate + IMP → Adenylosuccinate + Phosphate + GDP + 2 H+ in the cytosol. ADENYLOSUCCINATE-SYNTHASE-RXN (EC 6.3.4.4), encoded by gva:HMPREF0424_0115.
- H2O + IMP ⇌ Phosphate + Inosine in the cytosol. 5'-AMP nucleotidase (EC 3.1.3.5, 3.1.3.99), encoded by bana:BARAN1_0251.
- Adenosine + H2O ⇌ Adenine + beta-D-Ribofuranose in the cytosol. N-Ribosyladenine Ribohydrolase (EC 3.2.2.1, 3.2.2.7), encoded by gva:HMPREF0424_1044 or gva:HMPREF0424_0577 or gvg:HMPREF0421_21146.
- Adenine + PRPP → PPi + AMP + H+ in the cytosol. ADENPRIBOSYLTRAN-RXN (EC 2.4.2.7, 2.4.2.8), encoded by syf:Synpcc7942_2454 or gva:HMPREF0424_0834 or gva:HMPREF0424_1133.
- H2O + AMP ⇌ alpha-D-Ribose 5-phosphate + Adenine in the cytosol. Amp Phosphoribohydrolase (EC 3.2.2.4), encoded by prag:EKN56_03970.
- H2O + ATP + L-Glutamine + XMP → PPi + AMP + L-Glutamate + 3 H+ + GMP in the cytosol. GMP synthase (EC 6.3.5.2), encoded by gva:HMPREF0424_0626.
- H2O + XMP → Phosphate + Xanthosine in the cytosol. Xanthosine 5'-Phosphate Phosphohydrolase (EC 3.1.3.5), encoded by bana:BARAN1_0251.
- Xanthosine + H2O ⇌ D-Ribose + XAN in the cytosol. RXN0-363 (EC 3.2.2.1, 3.2.2.8), encoded by gva:HMPREF0424_1044 or gva:HMPREF0424_0577 or gvg:HMPREF0421_21146.
- PRPP + XAN → PPi + H+ + XMP in the cytosol. Xmp:Pyrophosphate Phosphoribosyltransferase (EC 2.4.2.22, 2.4.2.8), encoded by gva:HMPREF0424_1133 or gva:HMPREF0424_0364.
- APS + ATP → Sulfate + AppppA + H+ in the cytosol. APS:ATP adenylyltransferase (EC 2.7.7.53), encoded by cef:CE0265.
- H2O + AppppA ⇌ ATP + AMP + H+ in the cytosol. P1,P4-Bis(5'-Adenosyl)-Tetraphosphate Adenylohydrolase (EC 3.6.1.17, 3.6.1.61), encoded by ruk:A4V00_00475 or pas:Pars_2202.
- ATP + ADP → Phosphate + H+ + AppppA in the cytosol. ADP:ATP adenylyltransferase (EC 2.7.7.53), encoded by cef:CE0265.
- dITP + H2O → dIMP + PPi + 2 H+ in the cytosol. 2'-Deoxyinosine-5'-triphosphate pyrophosphohydrolase (EC 3.6.1.-, 3.6.1.19), encoded by gva:HMPREF0424_0340 or cst:CLOST_0588.
- GTP + H2O → PPi + 2 H+ + GMP in the cytosol. GTP diphosphohydrolase (diphosphate-forming) (EC 3.6.1.19, 3.6.1.8), encoded by gva:HMPREF0424_0340 or cst:CLOST_0588.
- ITP + H2O → PPi + 2 H+ + IMP in the cytosol. Inosine 5'-triphosphate pyrophosphohydrolase (EC 3.6.1.-, 3.6.1.19, 3.6.1.8), encoded by gva:HMPREF0424_0340 or cst:CLOST_0588.
- H2O + L-Glutamine + PRPP → 5-Phosphoribosylamine + PPi + L-Glutamate + H+ in the cytosol. Glutamine Ribosylpyrophosphate 5-Phosphate Amidotransferase (EC 2.4.2.14), encoded by gva:HMPREF0424_1032.
- Glycine + ATP + 5-Phosphoribosylamine → GAR + ADP + Phosphate + H+ in the cytosol. Phosphoribosylglycinamide Synthetase (EC 6.3.4.13), encoded by gva:HMPREF0424_1034.
- GDP + trdrd ⇌ dGDP + H2O + trdox in the cytosol. 2'-Deoxyguanosine 5'-diphosphate:oxidized-thioredoxin (EC 1.17.4.1), encoded by gva:HMPREF0424_0176 or kcr:Kcr_0134 or jpo:G7058_09485 or gvh:HMPREF9231_0189.
- Phosphoenolpyruvate + H+ + dGDP ⇌ Pyruvate + dGTP in the cytosol. dATP:pyruvate O2-phosphotransferase (EC 2.7.1.40), encoded by gva:HMPREF0424_0607.
- GDP + Phosphoenolpyruvate + H+ ⇌ Pyruvate + GTP in the cytosol. GTP:pyruvate 2-O-phosphotransferase (EC 2.7.1.40), encoded by gva:HMPREF0424_0607.
- Phosphoenolpyruvate + H+ + dADP ⇌ dATP + Pyruvate in the cytosol. dATP:pyruvate 2-O-phosphotransferase (EC 2.7.1.40), encoded by gva:HMPREF0424_0607.
- dGTP + H2O → dGMP + PPi + 2 H+ in the cytosol. 2'-Deoxyguanosine 5'-triphosphate diphosphohydrolase (EC 3.6.1.-, 3.6.1.19), encoded by gva:HMPREF0424_0340 or cst:CLOST_0588.
- ATP + H+ + dGMP ⇌ ADP + dGDP in the cytosol. Dgmp Phosphotransferase (EC 2.7.4.12, 2.7.4.8), encoded by gva:HMPREF0424_0915.
- H2O + dGMP → Phosphate + Deoxyguanosine in the cytosol. 2'-Deoxyguanosine 5'-monophosphate phosphohydrolase (EC 3.1.3.5), encoded by bana:BARAN1_0251.
- H2O + dGTP ⇌ Deoxyguanosine + Triphosphate + H+ in the cytosol. dGTP triphosphohydrolase (EC 3.1.5.1), encoded by gva:HMPREF0424_1051.
- ADP + trdrd ⇌ dADP + H2O + trdox in the cytosol. 2'-Deoxyadenosine 5'-diphosphate:oxidized-thioredoxin (EC 1.17.4.1), encoded by gva:HMPREF0424_0176 or kcr:Kcr_0134 or jpo:G7058_09485 or gvh:HMPREF9231_0189.
- dAMP + ATP + H+ ⇌ ADP + dADP in the cytosol. Atp:Damp Phosphotransferase (EC 2.7.4.11, 2.7.4.3), encoded by gva:HMPREF0424_0272.
- PPi + APS → ATP + Sulfate in the cytosol. Sulfate Adenylyltransferase (EC 2.7.7.4), encoded by rpd:RPD_1153 or rpe:RPE_1761 or gak:X907_0578 or abq:ABAZ39_06030.
- ATP + APS ⇌ 3-phosphoadenylylsulfate + ADP + H+ in the cytosol. Adenylylsulfate Kinase (EC 2.7.1.25), encoded by rpd:RPD_1153 or rpe:RPE_1761 or gak:X907_0578 or abq:ABAZ39_06030.
- ATP + GTP ⇌ Guanosine 5'-triphosphate,3'-diphosphate + AMP + 2 H+ in the cytosol. Gtp Diphosphokinase (EC 2.7.6.5), encoded by gva:HMPREF0424_0704 or gva:HMPREF0424_1091.
- H2O + Guanosine 5'-triphosphate,3'-diphosphate → Phosphate + H+ + Guanosine 3',5'-bis(diphosphate) in the cytosol. Guanosine-5'-Triphosphate,3'-Diphosphate Pyrophosphatase (EC 3.6.1.11, 3.6.1.40), encoded by gva:HMPREF0424_0667.
- Guanosine 3',5'-bis(diphosphate) + H2O → PPi + GDP in the cytosol. Guanosine-3',5'-bis(diphosphate) 3'-pyrophosphohydrolase (EC 3.1.7.2), encoded by gva:HMPREF0424_0704.
- ATP + AMP + H+ ⇌ 2 ADP in the cytosol. Adenylokinase (EC 2.7.4.3), encoded by gva:HMPREF0424_0272.
- 5'-Phosphoribosyl-4-carboxy-5-aminoimidazole → 5-phosphoribosyl-5-carboxyaminoimidazole + H+ in the cytosol. 5-carboxyamino-1-(5-phospho-D-ribosyl)imidazole carboxymutase (EC 5.4.99.18), encoded by gva:HMPREF0424_1038.
- H2O + ATP → ADP + Phosphate + H+ in the cytosol. 3.6.4.9-RXN (EC 3.6.1.15, 3.6.1.3, 3.6.1.5), encoded by saf:SULAZ_1426 or mbur:EQU24_09900 or opr:Ocepr_0567 or cki:Calkr_2296.
- ATP + L-Aspartate + 5'-Phosphoribosyl-4-carboxy-5-aminoimidazole → SAICAR + ADP + Phosphate + 2 H+ in the cytosol. Phosphoribosylaminoimidazole-Succinocarboxamide Synthetase (EC 6.3.2.6), encoded by gva:HMPREF0424_1030.
- ATP → cAMP + PPi + H+ in the cytosol. Adenylate Cyclase, Nucleus (EC 4.6.1.1), encoded by aba:Acid345_2395 or ter:Tery_3412 or arp:NIES39_A07050 or same:SAMCFNEI73_pA0217.
- GTP → cGMP + PPi + H+ in the cytosol. Guanylate Cyclase, Nucleus (EC 4.6.1.1, 4.6.1.2), encoded by aba:Acid345_2395 or ter:Tery_3412 or arp:NIES39_A07050 or same:SAMCFNEI73_pA0217.
- XppppX + H2O → H+ + XMP + XTP in the cytosol. P1,P4-Bis(5'-nucleosyl)-tetraphosphate nucleotidohydrolase (EC 3.6.1.17), encoded by ruk:A4V00_00475 or pas:Pars_2202.
- XTP + H2O → PPi + 2 H+ + XMP in the cytosol. XTP pyrophosphohydrolase (EC 3.6.1.-, 3.6.1.19, 3.6.1.66), encoded by gva:HMPREF0424_0340 or cst:CLOST_0588.
- GppppG + H2O → GTP + H+ + GMP in the cytosol. Bis(5'-Nucleosyl)-Tetraphosphatase (Asymmetrical) (EC 3.6.1.17), encoded by ruk:A4V00_00475 or pas:Pars_2202.
- H2O + AMP → Phosphate + Adenosine in the cytosol. 5'-Nucleotidase (EC 3.1.3.5), encoded by bana:BARAN1_0251.
- H2O + dAMP → Deoxyadenosine + Phosphate in the cytosol. 2'-Deoxyadenosine 5'-monophosphate phosphohydrolase (EC 3.1.3.5), encoded by bana:BARAN1_0251.

Subsystem: Purine metabolism